A KEGG organism pathway
Organism: Latilactobacillus curvatus (Prokaryotes > Bacteria > Bacilli > Latilactobacillus)
Derived from the reference map by orthology, which does not show that the pathway is active here.

## Reactions
- 1,4-Dihydroxy-2-naphthoate + all-trans-Polyprenyl diphosphate => Demethylmenaquinol. all-trans-Polyprenyl diphosphate + 1,4-Dihydroxy-2-naphthoate <=> Demethylmenaquinol + Diphosphate + CO2 (R10757, EC 2.5.1.74). Catalysed by 1,4-dihydroxy-2-naphthoate polyprenyltransferase: FBA2_08585, FBA2_01755.
- Phylloquinone => Phylloquinol. Phylloquinone + NADH + H+ <=> Phylloquinol + NAD+ (R03816, EC 1.6.5.2). Catalysed by NAD(P)H dehydrogenase (quinone): FBA2_04675.
- Menaquinone => Menaquinol. Menaquinone + H+ + NADH <=> Menaquinol + NAD+ (R02964, EC 1.6.5.2). Catalysed by NAD(P)H dehydrogenase (quinone): FBA2_04675.

The pathway described above: Ubiquinone and other terpenoid-quinone biosynthesis - Latilactobacillus curvatus
KEGG pathway lcv00130
Class: Metabolism > Metabolism of cofactors and vitamins

Ubiquinone (UQ), also called coenzyme Q, and plastoquinone (PQ) are electron carriers in oxidative phosphorylation and photosynthesis, respectively. The quinoid nucleus of ubiquinone is derived from the shikimate pathway; 4-hydroxybenzoate is directly formed from chorismate in bacteria, while it can be formed from either chorismate or tyrosine in yeast. The following biosynthesis of terpenoid moiety involves reactions of prenylation, decarboxylation, and three hydroxylations alternating with three methylations. The order of these reactions are somewhat different between bacteria and yeast. Phylloquinone (vitamin K1), menaquinone (vitamin K2), and tocopherol (vitamin E) are fat-soluble vitamins. Phylloquinone is a compound present in all photosynthetic plants serving as a cofactor for photosystem I-mediated electron transport. Menaquinone is an obligatory component of the electron-transfer pathway in bacteria.
